L-proline degradation into L-glutamate in Flavilitoribacter nigricans DSM 23189 = NBRC 102662

Class: Amino-acid degradation. Proteins placed by automatic annotation (unreviewed entries).

Sub-pathway: L-glutamate from L-proline
Step 2 of 2: L-glutamate gamma-semialdehyde dehydrogenase (EC 1.2.1.88). Genes: pruA (CRP01_05625, A0A2D0NGG2)
  L-glutamate 5-semialdehyde + NAD(+) + H2O = L-glutamate + NADH + 2 H(+) [RHEA:30235]
